Paraburkholderia_fungorum_MAG_04_testmultiplegenomes (TheMEMOLab/SalmonMicrobialGenomeAtlas_SMGA): Pyruvate metabolism
Organism: Paraburkholderia fungorum
12 reactions and 22 genes.
The model file names no subsystems; reactions are grouped by the subsystem or pathway that their identifiers have in BiGG, VMH, KEGG or MetaCyc, so a group may be only a fragment of its pathway.

1. Acetyl phosphate phosphohydrolase (R_rxn00227), EC 3.6.1.7
   H2O + Acetyl phosphate => H+ + Phosphate + Acetate  (cytosol)
   Genes: Paraburkholderia_fungorum_MAG_04__testmultiplegenomes.RAST.CDS.8934

2. phosphate oxaloacetate carboxy lyase adding phosphatephosphoenolpyruvate forming (R_rxn00251), EC 4.1.1.31
   H+ + Phosphate + Oxaloacetate <=> H2O + CO2 + Phosphoenolpyruvate  (cytosol)
   Genes: Paraburkholderia_fungorum_MAG_04__testmultiplegenomes.RAST.CDS.2957

3. acetyl CoA glyoxylate C acetyltransferase thioester hydrolysing carboxymethyl forming (R_rxn00330), EC 2.3.3.9, 4.1.3.2
   H2O + Glyoxylate + Acetyl-CoA => H+ + CoA + L-Malate  (cytosol)
   Genes: (Paraburkholderia_fungorum_MAG_04__testmultiplegenomes.RAST.CDS.2555 or Paraburkholderia_fungorum_MAG_04__testmultiplegenomes.RAST.CDS.749) or Paraburkholderia_fungorum_MAG_04__testmultiplegenomes.RAST.CDS.7496

4. S Malate NADP plus oxidoreductaseoxaloacetate decarboxylating (R_rxn00161), EC 1.1.1.40
   NADP+ + L-Malate => CO2 + Pyruvate + NADPH  (cytosol)
   Genes: Paraburkholderia_fungorum_MAG_04__testmultiplegenomes.RAST.CDS.1582 or Paraburkholderia_fungorum_MAG_04__testmultiplegenomes.RAST.CDS.5108 or Paraburkholderia_fungorum_MAG_04__testmultiplegenomes.RAST.CDS.6016

5. S Lactate ferricytochrome c 2 oxidoreductase (R_rxn00145), EC 1.1.2.3
   L-Lactate + 2 Ferricytochrome c-553 <=> 2 H+ + Pyruvate + 2 Ferrocytochrome c-553  (cytosol)
   Genes: Paraburkholderia_fungorum_MAG_04__testmultiplegenomes.RAST.CDS.7596 or Paraburkholderia_fungorum_MAG_04__testmultiplegenomes.RAST.CDS.6572 or Paraburkholderia_fungorum_MAG_04__testmultiplegenomes.RAST.CDS.7315

6. Lactate ferricytochrome c 2 oxidoreductase (R_rxn00146), EC 1.1.2.4
   2 Ferricytochrome c-553 + D-Lactate <=> 2 H+ + Pyruvate + 2 Ferrocytochrome c-553  (cytosol)
   Genes: Paraburkholderia_fungorum_MAG_04__testmultiplegenomes.RAST.CDS.1073

7. ATP pyruvate water phosphotransferase (R_rxn00147), EC 2.7.9.2
   ATP + H2O + Pyruvate => 3 H+ + Phosphate + AMP + Phosphoenolpyruvate  (cytosol)
   Genes: Paraburkholderia_fungorum_MAG_04__testmultiplegenomes.RAST.CDS.7551 or Paraburkholderia_fungorum_MAG_04__testmultiplegenomes.RAST.CDS.7720

8. Lactate NAD plus oxidoreductase (R_rxn00500), EC 1.1.1.28
   NAD+ + D-Lactate <=> H+ + Pyruvate + NADH  (cytosol)
   Genes: Paraburkholderia_fungorum_MAG_04__testmultiplegenomes.RAST.CDS.4199

9. S lactaldehyde NAD plus oxidoreductase (R_rxn01053), EC 1.2.1.-, 1.2.1.21, 1.2.1.22
   H2O + NAD+ + L-Lactaldehyde <=> 2 H+ + NADH + L-Lactate  (cytosol)
   Genes: Paraburkholderia_fungorum_MAG_04__testmultiplegenomes.RAST.CDS.2538 or (Paraburkholderia_fungorum_MAG_04__testmultiplegenomes.RAST.CDS.9241 or Paraburkholderia_fungorum_MAG_04__testmultiplegenomes.RAST.CDS.4490)

10. S Lactoylglutathione hydrolase (R_rxn01274), EC 3.1.2.6
   H2O + lgt_S => H+ + D-Lactate + Reduced glutathione  (cytosol)
   Genes: Paraburkholderia_fungorum_MAG_04__testmultiplegenomes.RAST.CDS.4087

11. S Lactoylglutathione methylglyoxal lyase isomerizing (R_rxn01834), EC 4.4.1.5
   lgt_S <=> Reduced glutathione + Methylglyoxal  (cytosol)
   Genes: Paraburkholderia_fungorum_MAG_04__testmultiplegenomes.RAST.CDS.1119 or Paraburkholderia_fungorum_MAG_04__testmultiplegenomes.RAST.CDS.2994

12. Lactaldehyde NAD plus oxidoreductase (R_rxn01831), EC 1.1.1.21, 1.1.1.78, 1.1.1.79
   NAD+ + D-Lactaldehyde <=> H+ + NADH + Methylglyoxal  (cytosol)
   Genes: Paraburkholderia_fungorum_MAG_04__testmultiplegenomes.RAST.CDS.4022 or Paraburkholderia_fungorum_MAG_04__testmultiplegenomes.RAST.CDS.4022

Genes: Paraburkholderia_fungorum_MAG_04__testmultiplegenomes.RAST.CDS.7596, Paraburkholderia_fungorum_MAG_04__testmultiplegenomes.RAST.CDS.6572, Paraburkholderia_fungorum_MAG_04__testmultiplegenomes.RAST.CDS.7315, Paraburkholderia_fungorum_MAG_04__testmultiplegenomes.RAST.CDS.1073, Paraburkholderia_fungorum_MAG_04__testmultiplegenomes.RAST.CDS.7551, Paraburkholderia_fungorum_MAG_04__testmultiplegenomes.RAST.CDS.7720, Paraburkholderia_fungorum_MAG_04__testmultiplegenomes.RAST.CDS.1582, Paraburkholderia_fungorum_MAG_04__testmultiplegenomes.RAST.CDS.5108, Paraburkholderia_fungorum_MAG_04__testmultiplegenomes.RAST.CDS.6016, Paraburkholderia_fungorum_MAG_04__testmultiplegenomes.RAST.CDS.8934, Paraburkholderia_fungorum_MAG_04__testmultiplegenomes.RAST.CDS.2957, Paraburkholderia_fungorum_MAG_04__testmultiplegenomes.RAST.CDS.2555, Paraburkholderia_fungorum_MAG_04__testmultiplegenomes.RAST.CDS.749, Paraburkholderia_fungorum_MAG_04__testmultiplegenomes.RAST.CDS.7496, Paraburkholderia_fungorum_MAG_04__testmultiplegenomes.RAST.CDS.4199, Paraburkholderia_fungorum_MAG_04__testmultiplegenomes.RAST.CDS.2538, Paraburkholderia_fungorum_MAG_04__testmultiplegenomes.RAST.CDS.9241, Paraburkholderia_fungorum_MAG_04__testmultiplegenomes.RAST.CDS.4490, Paraburkholderia_fungorum_MAG_04__testmultiplegenomes.RAST.CDS.4087, Paraburkholderia_fungorum_MAG_04__testmultiplegenomes.RAST.CDS.4022, Paraburkholderia_fungorum_MAG_04__testmultiplegenomes.RAST.CDS.1119, Paraburkholderia_fungorum_MAG_04__testmultiplegenomes.RAST.CDS.2994